Butanoate metabolism in Selenomonadaceae bacterium UBA2829 (metagenomic species pangenome msp_0994)
Subsystem of Gut microbiome atlas model msp_0994, a genome-scale metabolic model of Selenomonadaceae bacterium UBA2829 (metagenomic species pangenome msp_0994). It holds 5 reactions.
The model file names no subsystems; reactions are grouped by the subsystem or pathway that their identifiers have in BiGG, VMH, KEGG or MetaCyc, so a group may be only a fragment of its pathway.

1. 4-Hydroxybutanoate:NAD+ oxidoreductase (rxn01201), EC 1.1.1.61
   NADH + H+ + 4-Oxobutanoate → NAD + 4-Hydroxybutanoate  (cytosol)

2. acetyl-CoA: 4-hydroxybutanoate CoA transferase (rxn03641), EC 2.8.3.-
   Acetyl-CoA + 4-Hydroxybutanoate ⇌ Acetate + 4-Hydroxybutyryl-CoA  (cytosol)

3. Butanoyl-CoA:acetate CoA-transferase (rxn00875), EC 2.8.3.8
   Acetate + Butyryl-CoA → Acetyl-CoA + Butyrate  (cytosol)

4. 4-hydroxybutyryl-CoA dehydratase (rxn03642), EC 4.2.1.120
   4-Hydroxybutyryl-CoA ⇌ H2O + 3-Butenoyl-CoA  (cytosol)

5. Vinylacetyl-CoA delta3-delta2-isomerase (rxn02171), EC 5.3.3.3
   3-Butenoyl-CoA ⇌ Crotonyl-CoA  (cytosol)